A KEGG organism pathway
Organism: Schaalia odontolytica (Prokaryotes > Bacteria > Actinomycetota > Schaalia)
Projected from a reference pathway through KEGG orthologs, so not all of it need apply to this organism.

[Reaction sequence 1]
1. Pantothenate => D-4'-Phosphopantothenate. ATP + Pantothenate <=> ADP + D-4'-Phosphopantothenate (R03018, EC 2.7.1.33). Catalysed by type I pantothenate kinase: FBF35_08535.
2. D-4'-Phosphopantothenate => (R)-4'-Phosphopantothenoyl-L-cysteine. CTP + D-4'-Phosphopantothenate + L-Cysteine <=> CMP + Diphosphate + (R)-4'-Phosphopantothenoyl-L-cysteine (R04231, EC 6.3.2.5). Catalysed by phosphopantothenoylcysteine decarboxylase / phosphopantothenate---cysteine ligase: coaBC (FBF35_05275).
3. (R)-4'-Phosphopantothenoyl-L-cysteine => Pantetheine 4'-phosphate. (R)-4'-Phosphopantothenoyl-L-cysteine <=> Pantetheine 4'-phosphate + CO2 (R03269, EC 4.1.1.36). Catalysed by phosphopantothenoylcysteine decarboxylase / phosphopantothenate---cysteine ligase: coaBC.
4. Pantetheine 4'-phosphate <=> Dephospho-CoA. ATP + Pantetheine 4'-phosphate <=> Diphosphate + Dephospho-CoA (R03035, EC 2.7.7.3). Catalysed by pantetheine-phosphate adenylyltransferase: coaD (FBF35_06395).
5. Dephospho-CoA => CoA. ATP + Dephospho-CoA <=> ADP + CoA (R00130, EC 2.7.1.24). Catalysed by dephospho-CoA kinase: FBF35_05585.

[Reaction sequence 2 (genes listed for only part of it)]
1. L-Valine <=> 3-Methyl-2-oxobutanoic acid. L-Valine + 2-Oxoglutarate <=> 3-Methyl-2-oxobutanoic acid + L-Glutamate (R01214, EC 2.6.1.42). Catalysed by branched-chain amino acid aminotransferase: FBF35_03635.
2. 3-Methyl-2-oxobutanoic acid => 2-Dehydropantoate. 5,10-Methylenetetrahydrofolate + 3-Methyl-2-oxobutanoic acid + H2O <=> Tetrahydrofolate + 2-Dehydropantoate (R01226, EC 2.1.2.11). Catalysed by 3-methyl-2-oxobutanoate hydroxymethyltransferase: panB (FBF35_04865).
3. 2-Dehydropantoate <=> (R)-Pantoate. Reaction R02472. No gene is listed for this step.
4. New starting compound: L-Aspartate => beta-Alanine. L-Aspartate <=> beta-Alanine + CO2 (R00489, EC 4.1.1.11). Catalysed by aspartate 1-decarboxylase: FBF35_09025.
5. (R)-Pantoate + beta-Alanine => Pantothenate. ATP + (R)-Pantoate + beta-Alanine <=> AMP + Diphosphate + Pantothenate (R02473, EC 6.3.2.1). Catalysed by pantoate--beta-alanine ligase: FBF35_09030.

[Further reactions]
- CoA + Apo-[acyl-carrier protein] => Acyl-carrier protein + Adenosine 3',5'-bisphosphate. CoA + Apo-[acyl-carrier protein] <=> Adenosine 3',5'-bisphosphate + Acyl-carrier protein (R01625, EC 2.7.8.7). Catalysed by holo-[acyl-carrier protein] synthase: FBF35_04410.
- Pyruvate => (S)-2-Acetolactate. (S)-2-Acetolactate + CO2 <=> 2 Pyruvate (R00226, EC 2.2.1.6). Catalysed by acetolactate synthase I/II/III large subunit: FBF35_06855; acetolactate synthase I/III small subunit: ilvN (FBF35_06850).
- (S)-2-Acetolactate => (R)-2,3-Dihydroxy-3-methylbutanoate. (R)-2,3-Dihydroxy-3-methylbutanoate + NADP+ <=> (S)-2-Acetolactate + NADPH + H+ (R04439, EC 1.1.1.86). Catalysed by ketol-acid reductoisomerase: ilvC (FBF35_06845).
- (R)-2,3-Dihydroxy-3-methylbutanoate => 3-Methyl-2-oxobutanoic acid. (R)-2,3-Dihydroxy-3-methylbutanoate <=> 3-Methyl-2-oxobutanoic acid + H2O (R04441, EC 4.2.1.9). Catalysed by dihydroxy-acid dehydratase: ilvD (FBF35_03675).
- Pantetheine => Pantetheine 4'-phosphate. ATP + Pantetheine <=> ADP + Pantetheine 4'-phosphate (R02971, EC 2.7.1.33). Catalysed by type I pantothenate kinase: FBF35_08535.
- N-((R)-Pantothenoyl)-L-cysteine => (R)-4'-Phosphopantothenoyl-L-cysteine. ATP + N-((R)-Pantothenoyl)-L-cysteine <=> ADP + (R)-4'-Phosphopantothenoyl-L-cysteine (R04391, EC 2.7.1.33). Catalysed by type I pantothenate kinase: FBF35_08535.

The pathway described above: Pantothenate and CoA biosynthesis - Schaalia odontolytica
KEGG pathway soo00770
Class: Metabolism > Metabolism of cofactors and vitamins

[Modules complete in this genome]
- Valine/isoleucine biosynthesis, pyruvate => valine / 2-oxobutanoate => isoleucine (M00019)
- Coenzyme A biosynthesis, pantothenate => CoA (M00120)
